Carnitine biosynthesis in Exophiala xenobiotica

Class: Amine and polyamine biosynthesis. Proteins placed by automatic annotation (unreviewed entries).

Member: trimethyllysine dioxygenase (EC 1.14.11.8). Genes: PV05_08819 (A0A0D2EEX9)
  N(6),N(6),N(6)-trimethyl-L-lysine + 2-oxoglutarate + O2 = (3S)-3-hydroxy-N(6),N(6),N(6)-trimethyl-L-lysine + succinate + CO2 [RHEA:14181]
